Organism: Sporosarcina ureilytica. Proteins placed by automatic annotation (unreviewed entries).

Member: UDP-N-acetylglucosamine diphosphorylase (EC 2.7.7.23); glucosamine-1-phosphate N-acetyltransferase (EC 2.3.1.157). Genes: glmU (BI350_00870, A0A1D8JC86)
  N-acetyl-alpha-D-glucosamine 1-phosphate + UTP + H(+) = UDP-N-acetyl-alpha-D-glucosamine + diphosphate [RHEA:13509]
  alpha-D-glucosamine 1-phosphate + acetyl-CoA = N-acetyl-alpha-D-glucosamine 1-phosphate + CoA + H(+) [RHEA:13725]

Pathway: LPS lipid A biosynthesis (bacterial outer membrane biogenesis) in Sporosarcina ureilytica.
